Organism: Zea mays Ms71
Source: MaizeGDB_E2P2_Ms71 E2P2 pathway table (computationally predicted pathway/genome database)

Steps:
1. β-D-fructofuranose 6-phosphate <=> α-D-glucose 6-phosphate (EC 5.3.1.9)
   enzyme: glucose-6-phosphate isomerase, encoded by Zm00035ab060690, Zm00035ab066040, Zm00035ab103450, Zm00035ab328220
2. D-glucopyranose 6-phosphate <=> α-D-glucopyranose 1-phosphate (EC 5.4.2.2)
   enzyme: phosphoglucomutase (alpha-D-glucose-1,6-bisphosphate-dependent), encoded by Zm00035ab056530, Zm00035ab164880, Zm00035ab223300, Zm00035ab275230, Zm00035ab275240, Zm00035ab284880, Zm00035ab284950, Zm00035ab317990, Zm00035ab321120, Zm00035ab365440, Zm00035ab379890
3. H+ + α-D-glucopyranose 1-phosphate + ATP => ADP-α-D-glucose + diphosphate (EC 2.7.7.27)
   enzyme: glucose-1-phosphate adenylyltransferase, encoded by Zm00035ab044380, Zm00035ab057900, Zm00035ab077060, Zm00035ab100050, Zm00035ab164180, Zm00035ab181900, Zm00035ab289720, Zm00035ab308340, Zm00035ab315600
4. ADP-α-D-glucose + a (1→4)-α-D-glucan => ADP + a (1→4)-α-D-glucan (EC 2.4.1.21)
   enzyme: starch synthase, encoded by Zm00035ab071970, Zm00035ab198130, Zm00035ab201100, Zm00035ab230050, Zm00035ab263980, Zm00035ab290510, Zm00035ab367380, Zm00035ab367390, Zm00035ab390120, Zm00035ab429140, Zm00035ab448130
5. a (1→4)-α-D-glucan => a (1,6)-α-D-glucosyl-(1,4)-α-glucan (EC 2.4.1.18)
   no enzyme is linked to this step in the database
6. n (1,6)-α-D-glucosyl-(1,4)-α-glucan + n H2O => n maltooligosaccharide + n (1,6)-α-D-glucosyl-(1,4)-α-glucan (EC 3.2.1.68)
   enzyme: isoamylase, encoded by Zm00035ab103650, Zm00035ab167580, Zm00035ab179680, Zm00035ab185880, Zm00035ab185890, Zm00035ab281810, Zm00035ab298560, Zm00035ab328530, Zm00035ab338400, Zm00035ab431350
7. n (1,6)-α-D-glucosyl-(1,4)-α-glucan => n amylopectin (location: chloroplast stroma)
   no enzyme is linked to this step in the database
8. ADP-α-D-glucose + n (1→4)-α-D-glucan => ADP + n α-amylose (EC 2.4.1.242)
   enzyme: NDP-glucose--starch glucosyltransferase, encoded by Zm00035ab000090, Zm00035ab317270, Zm00035ab392150
   follows step 4
9. n α-amylose => n amylopectin (EC 2.4.1.18)
   enzyme: 1,4-alpha-glucan branching enzyme, encoded by Zm00035ab086420, Zm00035ab235880, Zm00035ab251420, Zm00035ab282390, Zm00035ab371510, Zm00035ab438360
10. n amylopectin + α-amylose => n starch
   no enzyme is linked to this step in the database
   follows step 8, 7

Genes (54): Zm00035ab060690, Zm00035ab066040, Zm00035ab103450, Zm00035ab328220, Zm00035ab056530, Zm00035ab164880, Zm00035ab223300, Zm00035ab275230, Zm00035ab275240, Zm00035ab284880, Zm00035ab284950, Zm00035ab317990, Zm00035ab321120, Zm00035ab365440, Zm00035ab379890, Zm00035ab044380, Zm00035ab057900, Zm00035ab077060, Zm00035ab100050, Zm00035ab164180, Zm00035ab181900, Zm00035ab289720, Zm00035ab308340, Zm00035ab315600, Zm00035ab071970, Zm00035ab198130, Zm00035ab201100, Zm00035ab230050, Zm00035ab263980, Zm00035ab290510, Zm00035ab367380, Zm00035ab367390, Zm00035ab390120, Zm00035ab429140, Zm00035ab448130, Zm00035ab103650, Zm00035ab167580, Zm00035ab179680, Zm00035ab185880, Zm00035ab185890, Zm00035ab281810, Zm00035ab298560, Zm00035ab328530, Zm00035ab338400, Zm00035ab431350, Zm00035ab000090, Zm00035ab317270, Zm00035ab392150, Zm00035ab086420, Zm00035ab235880, Zm00035ab251420, Zm00035ab282390, Zm00035ab371510, Zm00035ab438360

The pathway described above is: starch biosynthesis

Identifier: PWY-622
Pathway class: Glycogen and Starch Biosynthesis
Part of: superpathway of sucrose and starch metabolism I (non-photosynthetic tissue)
Linked pathways: 3-phospho-D-glycerate -> Calvin-Benson-Bassham cycle; β-D-fructofuranose 6-phosphate -> Calvin-Benson-Bassham cycle; starch -> starch degradation II
Expected taxonomic range: Rhodophyta; Cyanobacteriota; Viridiplantae
Evidence in the reference record: experimental
References: PMID 10929100, 18400487, 23393426, 18815382, 11208806, 21185717, 12239416

Summary (from the reference record of this pathway):
General Background Glycogen and starch, megadalton-sized glucose polymers, are the major reservoir of readily available energy and carbon compounds in most living organisms, ranging from archaea, eubacteria and yeasts, up to higher eukaryotes including plants and animals. Only parasites seem to lack enzymes for the metabolism of these compounds [PMID 12175798]. The linkages between the glucose units in glycogen are comprised of approximately 90% α-1,4 linkages, with the remainder being α-1,6 branch glucosyl linkages. The average chain length is about 12 to 14 glucose units. T he structure of starch in higher plants differs from that of glycogen in animals and bacteria in that amylopectin, a major component of starch, has a highly organized structure designated as tandem-cluster structure, in which the structural unit clusters are tandem-linked to form amylopectin molecules. The tandem-cluster structure of amylopectin is considered to be synthesized by concerted reactions catalyzed by three classes of enzymes, i.e. starch synthase, starch branching enzyme and starch debranching enzyme, each of which is composed of multiple isozymes having different contribution to the cluster structure. In contrast, it is generally accepted that glycogen can be synthesized by a single form of glycogen synthase and glycogen branching enzyme in animals and bacteria. Glycogen and starch synthases are classified in two large and distinct famillies: the mammalian and yeast enzymes utilize UDP-α-D-glucose as the glucosyl group donor (see glycogen biosynthesis), while bacterial and plant enzymes prefer ADP-α-D-glucose (see glycogen biosynthesis I (from ADP-D-Glucose) and starch biosynthesis). It has been reported that cyanobacteria synthesize glycogen while red algae produce floridean-starch with structure that is intermediate between starch and glycogen, and that green algae accumulate amylopectin-like polysaccharides. However, some cyanobacteria have distinct α-polyglucans (which were designated as semi-amylopectin), making them a transition point between glycogen and starch biosynthesis [PMID 15695453]. About This Pathway Starch is an α-glucan. Its counter part in animals is glycogen. There are two types of starch: amylose and amylopectin. Amylose contains up to several thousand α-glucosyl units linked almost exclusively in α(1->4) linkage with very few branches of α(1->6) linkage. Amylose accounts for 30% of starch. Amylopectin, on the other hand is a much more branched molecule and contains up to several million glucosyl residues. Amylopectin accounts for 70% of starch. Starch is synthesized in plastids, including chloroplasts in photosynthetic tissues and amyloplasts in non-photosynthetic tissues such as seeds, roots, and tubers. Starch synthesized in chloroplasts of photosynthetic tissues is degraded to hexoses during the dark period. The derived hexoses are exported to the cytosol and used in sucrose synthesis. But the majority of hexoses derived from starch degradation are converted to triose phosphate which is then transported to the cytosol for sucrose synthesis. Sucrose can be readily transported to non-photosynthetic tissues to support plant growth or for starch synthesis in amyloplasts. The starch biosynthesis pathway depicted here includes both chloroplast and amyloplast pathways. The starting point for chloroplast pathway is fructose-6-phosphate, a product of photosynthetic carbon fixation. The starting point for amyloplast pathway is glucose-1-phosphate, a product of sucrose degradation. Studies from potato, pea, and maize indicate that glucose-6-phosphate, in addition to glucose-1-phosphate, can be imported into the amyloplast and can serve as the starting point for starch biosynthesis [PMID 10929100].
